One subsystem of EMBL GEMs Oceanimonas smirnovii ATCC BAA 899, a genome-scale metabolic model of Oceanimonas smirnovii ATCC BAA 899: 34 reactions and 30 genes.
The model file names no subsystems; reactions are grouped by the subsystem or pathway that their identifiers have in BiGG, VMH, KEGG or MetaCyc, so a group may be only a fragment of its pathway.

reaction | equation | compartment | EC | gene rule | PMID
Acetylornithine deacetylase | N2-Acetyl-L-ornithine + H2O → Acetate + Ornithine | cytosol | 3.5.1.16 | WP_019935847.1 | -
Ornithine carbamoyltransferase | Carbamoyl phosphate + Ornithine ⇌ L-Citrulline + H+ + Phosphate | cytosol | 2.1.3.3 | WP_019935850.1 | -
Argininosuccinate synthase | L-Aspartate + ATP + L-Citrulline → AMP + N(omega)-(L-Arginino)succinate + H+ + Diphosphate | cytosol | 6.3.4.5 | WP_019935851.1 or WP_019935852.1 | -
Argininosuccinate lyase | N(omega)-(L-Arginino)succinate ⇌ L-Arginine + Fumarate | cytosol | 4.3.2.1 | WP_019935852.1 | -
Arginine decarboxylase | L-Arginine + H+ → Agmatine + CO2 | cytosol | 4.1.1.19 | WP_019935752.1 or WP_026344623.1 | -
L Arginine pyruvate transaminase | L-Arginine + Pyruvate ⇌ L-Alanine + 2-Oxoarginine | cytosol | 2.6.1.84 | WP_019934968.1 | -
Oxoarginine decarboxylase | H+ + 2-Oxoarginine → CO2 + 4-Guanidinobutanal | cytosol | 4.1.1.75 | - | -
4 Guanidinobutanoate | H2O + Nicotinamide adenine dinucleotide + 4-Guanidinobutanal → 2 H+ + Nicotinamide adenine dinucleotide - reduced + 4 Guanidinobutanoate | cytosol | 1.2.1.54 | WP_019935118.1 | -
4-Guanidinobutanoate amidinohydrolase | H2O + 4 Guanidinobutanoate → 4-Aminobutanoate + Urea | cytosol | 3.5.3.7 | - | -
4-aminobutyrate transaminase | 4-Aminobutanoate + 2-Oxoglutarate → L-Glutamate + Succinic semialdehyde | cytosol | 2.6.1.19 | WP_019933401.1 | -
N-acetylglutamate synthase | Acetyl-CoA + L-Glutamate → N-Acetyl-L-glutamate + Coenzyme A + H+ | cytosol | 2.3.1.1 | WP_019934863.1 | -
Acetylglutamate kinase | N-Acetyl-L-glutamate + ATP → N-Acetyl-L-glutamyl 5-phosphate + ADP | cytosol | 2.7.2.8 | WP_019935849.1 | -
N-acetyl-g-glutamyl-phosphate reductase | N-Acetyl-L-glutamate 5-semialdehyde + Nicotinamide adenine dinucleotide phosphate + Phosphate ⇌ N-Acetyl-L-glutamyl 5-phosphate + H+ + Nicotinamide adenine dinucleotide phosphate - reduced | cytosol | 1.2.1.38 | WP_019935848.1 | -
Acetylornithine transaminase | N2-Acetyl-L-ornithine + 2-Oxoglutarate ⇌ N-Acetyl-L-glutamate 5-semialdehyde + L-Glutamate | cytosol | 2.6.1.11 | WP_019933382.1 | -
N-acetylornithine deacetylase | N-Acetyl-L-glutamate 5-semialdehyde + H2O → Acetate + L-Glutamate 5-semialdehyde | cytosol | - | WP_019935847.1 | -
L-glutamate 5-semialdehyde dehydratase (spontaneous) | L-Glutamate 5-semialdehyde → 1-Pyrroline-5-carboxylate + H+ + H2O | cytosol | - | none (spontaneous) | -
1-pyrroline-5-carboxylate dehydrogenase | 1-Pyrroline-5-carboxylate + 2 H2O + Nicotinamide adenine dinucleotide → L-Glutamate + H+ + Nicotinamide adenine dinucleotide - reduced | cytosol | 1.5.1.12 | WP_019936094.1 | -
Glutamate 5-kinase | ATP + L-Glutamate → ADP + L-Glutamate 5-phosphate | cytosol | 2.7.2.11 | WP_019934382.1 | -
Glutamate-5-semialdehyde dehydrogenase | L-Glutamate 5-phosphate + H+ + Nicotinamide adenine dinucleotide phosphate - reduced → L-Glutamate 5-semialdehyde + Nicotinamide adenine dinucleotide phosphate + Phosphate | cytosol | 1.2.1.41 | WP_019934381.1 | -
Pyrroline-5-carboxylate reductase | 1-Pyrroline-5-carboxylate + 2 H+ + Nicotinamide adenine dinucleotide phosphate - reduced → Nicotinamide adenine dinucleotide phosphate + L-Proline | cytosol | 1.5.1.2 | WP_019933103.1 | -
Proline dehydrogenase | Flavin adenine dinucleotide oxidized + L-Proline → 1-Pyrroline-5-carboxylate + Flavin adenine dinucleotide reduced + H+ | cytosol | 1.5.99.8 | WP_019936094.1 | -
Succinate-semialdehyde dehydrogenase (NAD) | H2O + Nicotinamide adenine dinucleotide + Succinic semialdehyde → 2 H+ + Nicotinamide adenine dinucleotide - reduced + Succinate | cytosol | 1.2.1.24 | WP_019933400.1 or WP_019936004.1 | -
Succinate-semialdehyde dehydrogenase (NADP) | H2O + Nicotinamide adenine dinucleotide phosphate + Succinic semialdehyde → 2 H+ + Nicotinamide adenine dinucleotide phosphate - reduced + Succinate | cytosol | 1.2.1.79 | WP_019933400.1 or WP_019936004.1 | -
Arginine succinyltransferase | L-Arginine + Succinyl-CoA → Coenzyme A + H+ + N2-Succinyl-L-arginine | cytosol | 2.3.1.109 | WP_019933383.1 | -
Succinylarginine dihydrolase | 2 H+ + 2 H2O + N2-Succinyl-L-arginine → CO2 + 2 Ammonium + N2-Succinyl-L-ornithine | cytosol | 3.5.3.23 | WP_019933382.1 or WP_019935727.1 | -
Succinylornithine transaminase | 2-Oxoglutarate + N2-Succinyl-L-ornithine → L-Glutamate + N2-Succinyl-L-glutamate 5-semialdehyde | cytosol | 2.6.1.81 | WP_019933382.1 | -
Succinylglutamic semialdehyde dehydrogenase | H2O + Nicotinamide adenine dinucleotide + N2-Succinyl-L-glutamate 5-semialdehyde → 2 H+ + Nicotinamide adenine dinucleotide - reduced + N2-Succinyl-L-glutamate | cytosol | 1.2.1.71 | WP_019933384.1 | -
Succinylglutamate desuccinylase | H2O + N2-Succinyl-L-glutamate → L-Glutamate + Succinate | cytosol | 3.5.1.96 | WP_019935715.1 | -
Aminopeptidase (pro-gly) | H2O + L-Prolinylglycine → Glycine + L-Proline | cytosol | - | WP_019934285.1 or WP_019934387.1 or WP_019934992.1 or WP_019935337.1 | -
Arginine decarboxylase | L-Arginine + H+ → Agmatine + CO2 | periplasm | 4.1.1.19 | WP_019935752.1 | -
Carbamoyl-phosphate synthase (glutamine-hydrolysing) | 2 ATP + L-Glutamine + H2O + Bicarbonate → 2 ADP + Carbamoyl phosphate + L-Glutamate + 2 H+ + Phosphate | cytosol | 6.3.5.5 | WP_019934919.1 or WP_026344819.1 or (WP_019934919.1 and WP_026344819.1) | -
Putrescine Transaminase | 2-Oxoglutarate + Putrescine → 4-Aminobutanal + L-Glutamate | cytosol | 2.6.1.82 | - | -
Glutathionylspermidine amidase | Glutathionylspermidine + H2O → Reduced glutathione + Spermidine | cytosol | 3.5.1.-, 3.5.1.78 | WP_019934753.1 | -
Glutathionylspermidine synthetase | ATP + Reduced glutathione + Spermidine → ADP + Glutathionylspermidine + H+ + Phosphate | cytosol | 6.3.1.8, 6.3.1.9 | WP_019934753.1 | -

Genes: WP_019933401.1, WP_019935849.1, WP_019934863.1, WP_019935847.1, WP_019933382.1, WP_019935848.1, WP_019934285.1, WP_019934387.1, WP_019934992.1, WP_019935337.1, WP_019935752.1, WP_026344623.1, WP_019935852.1, WP_019935851.1, WP_019934968.1, WP_019933383.1, WP_019934919.1, WP_026344819.1, WP_019934381.1, WP_019935118.1, WP_019934382.1, WP_019934753.1, WP_019935850.1, WP_019936094.1, WP_019933103.1, WP_019935727.1, WP_019935715.1, WP_019933384.1, WP_019933400.1, WP_019936004.1

Subsystem: Arginine and proline metabolism